L-histidine degradation into L-glutamate in Burkholderia vietnamiensis G4

Class: Amino-acid degradation. Proteins placed by automatic annotation (unreviewed entries).

Sub-pathway: N-formimidoyl-L-glutamate from L-histidine
Step 2 of 3: urocanate hydratase (EC 4.2.1.49). Genes: hutU (Bcep1808_2245, A4JG44)
  4-imidazolone-5-propanoate = trans-urocanate + H2O [RHEA:13101]
Step 3 of 3: imidazolonepropionase (EC 3.5.2.7). Genes: hutI (Bcep1808_2243, A4JG42)
  4-imidazolone-5-propanoate + H2O = N-formimidoyl-L-glutamate [RHEA:23660]
